Pentose phosphate pathway in Nautilia profundicola AmH

Class: Carbohydrate degradation. Proteins placed by automatic annotation (unreviewed entries).

Sub-pathway: D-glyceraldehyde 3-phosphate and beta-D-fructose 6-phosphate from D-ribose 5-phosphate and D-xylulose 5-phosphate (non-oxidative stage)
Step 2 of 3: transaldolase (EC 2.2.1.2). Genes: tal (NAMH_1110, B9LA49)
  D-sedoheptulose 7-phosphate + D-glyceraldehyde 3-phosphate = D-erythrose 4-phosphate + beta-D-fructose 6-phosphate [RHEA:17053]
